Organism: Lupinus albus
Source: MapMan bin assignment (PLAZA 5.0)

Class-I glucosidase I (2):
Lalb_Chr13g0294231, Lalb_Chr13g0294221

Alpha-1,4-fucosyltransferase (1):
Lalb_Chr02g0141721

Class-II glucosidase II heterodimer (3):
Lalb_Chr05g0219841, Lalb_Chr08g0238101, Lalb_Chr16g0385411

Class-I alpha-mannosidase I (4):
Lalb_Chr01g0011771 Lalb_Chr04g0264631 Lalb_Chr07g0180671 Lalb_Chr13g0299921

Class-II alpha-mannosidase II (2):
Lalb_Chr02g0159851 Lalb_Chr06g0176531

Transferase (1):
Lalb_Chr08g0246871

Subgroup 7 (2):
Lalb_Chr03g0036841, Lalb_Chr01g0011281

Beta-1,2-xylosyltransferase (1):
Lalb_Chr18g0050361

Alpha-1,3-fucosyltransferase (3):
Lalb_Chr05g0219201 Lalb_Chr09g0328341 Lalb_Chr16g0384751

Beta-1,3-galactosyltransferase (2):
Lalb_Chr10g0098361, Lalb_Chr17g0340741

MapMan bin: Protein modification > glycosylation > N-linked glycosylation > complex N-glycan maturation
Identifier: 18.1.1.6
Parent bin: Protein modification > glycosylation > N-linked glycosylation
Child terms with annotated genes: Protein modification > glycosylation > N-linked glycosylation > complex N-glycan maturation > class-I glucosidase I (2); Protein modification > glycosylation > N-linked glycosylation > complex N-glycan maturation > alpha-1,4-fucosyltransferase (1); Protein modification > glycosylation > N-linked glycosylation > complex N-glycan maturation > class-II glucosidase II heterodimer (3); Protein modification > glycosylation > N-linked glycosylation > complex N-glycan maturation > class-I alpha-mannosidase I (4); Protein modification > glycosylation > N-linked glycosylation > complex N-glycan maturation > class-II alpha-mannosidase II (2); Protein modification > glycosylation > N-linked glycosylation > complex N-glycan maturation > N-acetylglucosamine transferase (GnT-I) (1); Protein modification > glycosylation > N-linked glycosylation > complex N-glycan maturation > N-acetylglucosaminyltransferase (GnT-II) (2); Protein modification > glycosylation > N-linked glycosylation > complex N-glycan maturation > beta-1,2-xylosyltransferase (1); Protein modification > glycosylation > N-linked glycosylation > complex N-glycan maturation > alpha-1,3-fucosyltransferase (3); Protein modification > glycosylation > N-linked glycosylation > complex N-glycan maturation > beta-1,3-galactosyltransferase (2)
